Poly(ribitol phosphate) teichoic acid biosynthesis in Mammaliicoccus stepanovicii

Class: Cell wall biogenesis. Proteins placed by automatic annotation (unreviewed entries).

Member: N-acetylglucosaminyldiphosphoundecaprenol N-acetyl-beta-D-mannosaminyltransferase (EC 2.4.1.187). Genes: tagA (SAMEA4384403_01808, A0A239ZRY4)
  UDP-N-acetyl-alpha-D-mannosamine + N-acetyl-alpha-D-glucosaminyl-di-trans,octa-cis-undecaprenyl diphosphate = N-acetyl-beta-D-mannosaminyl-(1->4)-N-acetyl-alpha-D-glucosaminyl di-trans,octa-cis-undecaprenyl diphosphate + UDP + H(+) [RHEA:16053]
